Thymidylate biosynthesis in Algicella marina 9Alg 56

Genome GCF_009931615.1 (Alphaproteobacteria); 4 of 7 orthologous groups present.

- Dcd, dCTP deaminase (COG0717; EC 3.5.4.13): GO499_RS03205 (WP_161860838.1, 362 aa)
  dCTP + H2O + H(+) = dUTP + NH4(+)
- Dut, dUTP pyrophosphatase (dUTPase) (COG0756; EC 3.6.1.23): GO499_RS12395 (WP_284154713.1, 159 aa)
  dUTP + H2O = dUMP + diphosphate + H(+)
- ThyX, Thymidylate synthase, FAD-dependent (COG1351; EC 2.1.1.148): GO499_RS03375 (WP_161860870.1, 301 aa)
  dUMP + (6R)-5,10-methylene-5,6,7,8-tetrahydrofolate + NADPH + H(+) = dTMP + (6S)-5,6,7,8-tetrahydrofolate + NADP(+)
- Tmk, Thymidylate kinase (COG0125; EC 2.7.4.9): GO499_RS06585 (WP_161861457.1, 208 aa)
  dTMP + ATP = dTDP + ADP
Not found in this genome: NrdD (COG1328), Dut2 (COG4508), ThyA (COG0207)
